L-serine biosynthesis in Flavobacterium nackdongense

Class: Amino-acid biosynthesis. Proteins placed by automatic annotation (unreviewed entries).

Sub-pathway: L-serine from 3-phospho-D-glycerate
Step 2 of 3: phosphoserine transaminase (EC 2.6.1.52). Genes: serC (E1750_05265, A0A4P6Y6W2)
  O-phospho-L-serine + 2-oxoglutarate = 3-phosphooxypyruvate + L-glutamate [RHEA:14329]
  4-(phosphooxy)-L-threonine + 2-oxoglutarate = (R)-3-hydroxy-2-oxo-4-phosphooxybutanoate + L-glutamate [RHEA:16573]
Step 3 of 3: phosphoserine phosphatase (EC 3.1.3.3). Genes: serB (E1750_08550, A0A4V1AGQ4)
  O-phospho-L-serine + H2O = L-serine + phosphate [RHEA:21208]
  O-phospho-D-serine + H2O = D-serine + phosphate [RHEA:24873]
